# BMP4
Organism: Homo sapiens
Evidence: text mining, prediction, high-throughput screens or automatic expansion of pathway diagrams; not curated as such by hand
Identifier: P12644
Protein name: Bone morphogenetic protein 4

Text-mined or predicted regulation:
1. FOSB+JUN complex induces transcription of BMP4 [ExTRI, GEREDB; PMID 11044605, 21898398]
2. FOSB+JUNB complex induces transcription of BMP4 [ExTRI, GEREDB; PMID 11044605, 21898398]
3. FOSB+JUND complex induces transcription of BMP4 [ExTRI, GEREDB; PMID 11044605, 21898398]
4. FOSL1+JUN complex induces transcription of BMP4 [ExTRI, GEREDB; PMID 11044605, 21898398]
5. FOSL1+JUNB complex induces transcription of BMP4 [ExTRI, GEREDB; PMID 11044605, 21898398]
6. FOSL1+JUND complex induces transcription of BMP4 [ExTRI, GEREDB; PMID 11044605, 21898398]
7. FOSL2+JUN complex induces transcription of BMP4 [ExTRI, GEREDB; PMID 11044605, 21898398]
8. FOSL2+JUNB complex induces transcription of BMP4 [ExTRI, GEREDB; PMID 11044605, 21898398]
9. FOSL2+JUND complex induces transcription of BMP4 [ExTRI, GEREDB; PMID 11044605, 21898398]
10. FOS+JUN complex induces transcription of BMP4 [ExTRI, GEREDB; PMID 11044605, 21898398]
11. FOS+JUNB complex induces transcription of BMP4 [ExTRI, GEREDB; PMID 11044605, 21898398]
12. FOS+JUND complex induces transcription of BMP4 [ExTRI, GEREDB; PMID 11044605, 21898398]
13. HOXD13 (Homeobox protein Hox-D13) induces transcription of BMP4 [ExTRI, GEREDB; PMID 12771139, 18407260]
14. ID1 (DNA-binding protein inhibitor ID-1) induces transcription of BMP4 [ExTRI; PMID 20970407, 21996749]
15. JUN complex induces transcription of BMP4 [ExTRI, GEREDB; PMID 11044605, 21898398]
16. JUN (Transcription factor Jun) induces transcription of BMP4 [ExTRI, GEREDB; PMID 11044605, 21898398]
17. JUNB complex induces transcription of BMP4 [ExTRI, GEREDB; PMID 11044605, 21898398]
18. JUNB+JUND complex induces transcription of BMP4 [ExTRI, GEREDB; PMID 11044605, 21898398]
19. JUND complex induces transcription of BMP4 [ExTRI, GEREDB; PMID 11044605, 21898398]
20. JUN+JUNB complex induces transcription of BMP4 [ExTRI, GEREDB; PMID 11044605, 21898398]
21. JUN+JUND complex induces transcription of BMP4 [ExTRI, GEREDB; PMID 11044605, 21898398]
22. SP1 (Transcription factor Sp1) induces transcription of BMP4 [ExTRI; PMID 17350185, 21411747]
23. TBX2 (T-box transcription factor TBX2) induces transcription of BMP4 [ExTRI; PMID 17173667, 23720046]
24. TBX3 (T-box transcription factor TBX3) represses transcription of BMP4 [ExTRI; PMID 17173667, 22387209]
25. TBX5 (T-box transcription factor TBX5) induces transcription of BMP4 [ExTRI, GEREDB; PMID 17173667, 20858598]
26. AR (Androgen receptor) induces transcription of BMP4 [ExTRI; PMID 24794868]
27. BARX1 (Homeobox protein BarH-like 1) induces transcription of BMP4 [ExTRI; PMID 18407260]
28. DLX3 (Homeobox protein DLX-3) induces transcription of BMP4 [GEREDB; PMID 15581883]
29. DLX4 (Homeobox protein DLX-4) induces transcription of BMP4 [GEREDB; PMID 15581883]
30. DLX5 (Homeobox protein DLX-5) induces transcription of BMP4 [ExTRI; PMID 17068183]
31. ESR1 (Estrogen receptor) regulates transcription of BMP4 [HTRIdb, PAZAR, DoRothEA confidence D; PMID 18414489]
32. EVX2 (Homeobox even-skipped homolog protein 2) induces transcription of BMP4 [ExTRI; PMID 10942599]
33. FOS (Protein c-Fos) induces transcription of BMP4 [GEREDB; PMID 11044605]
34. FOXQ1 (Forkhead box protein Q1) induces transcription of BMP4 [ExTRI; PMID 15688035]
35. GATA6 (Transcription factor GATA-6) induces transcription of BMP4 [ExTRI; PMID 17068183]
36. GBX2 (Homeobox protein GBX-2) induces transcription of BMP4 [ExTRI; PMID 10942599]
37. GSC (Homeobox protein goosecoid) induces transcription of BMP4 [ExTRI; PMID 10938274]
38. HAND2 (Heart- and neural crest derivatives-expressed protein 2) induces transcription of BMP4 [ExTRI; PMID 18407260]
39. HIF1A (Hypoxia-inducible factor 1-alpha) induces transcription of BMP4 [ExTRI, GEREDB; PMID 19431154]
40. HLX (H2.0-like homeobox protein) induces transcription of BMP4 [ExTRI; PMID 17068183]
41. HOXA13 (Homeobox protein Hox-A13) induces transcription of BMP4 [ExTRI, GEREDB; PMID 12771139]
42. HOXA2 (Homeobox protein Hox-A2) represses transcription of BMP4 [GEREDB; PMID 19653318]
43. ID2 (DNA-binding protein inhibitor ID-2) induces transcription of BMP4 [ExTRI; PMID 17068183]
44. ID3 (DNA-binding protein inhibitor ID-3) induces transcription of BMP4 [ExTRI; PMID 10391928]
45. KAT5 (Histone acetyltransferase KAT5) induces transcription of BMP4 [ExTRI; PMID 12944425]
46. KDM5A (Lysine-specific demethylase 5A) induces transcription of BMP4 [ExTRI; PMID 10942599]
47. LHX8 (LIM/homeobox protein Lhx8) induces transcription of BMP4 [GEREDB; PMID 12703558]
48. MEF2C (Myocyte-specific enhancer factor 2C) induces transcription of BMP4 [ExTRI; PMID 22750409]
49. NFIL3 (Nuclear factor interleukin-3-regulated protein) induces transcription of BMP4 [ExTRI; PMID 24794868]
50. NKX3-2 (Homeobox protein Nkx-3.2) induces transcription of BMP4 [GEREDB; PMID 11180960]
51. NR2F1 (COUP transcription factor 1) induces transcription of BMP4 [ExTRI, GEREDB; PMID 7499338]
52. PAX3 (Paired box protein Pax-3) induces transcription of BMP4 [ExTRI; PMID 15688035]
53. SCX (Basic helix-loop-helix transcription factor scleraxis) induces transcription of BMP4 [ExTRI; PMID 20059955]
54. SHOX2 (Short stature homeobox protein 2) induces transcription of BMP4 [ExTRI; PMID 20858598]
55. SIX1 (Homeobox protein SIX1) induces transcription of BMP4 [GEREDB; PMID 12874121]
56. SIX3 (Homeobox protein SIX3) induces transcription of BMP4 [ExTRI; PMID 15843413]
57. SMAD4 (SMAD family member 4) induces transcription of BMP4 [GEREDB; PMID 20730570]
58. SMAD5 (SMAD family member 5) induces transcription of BMP4 [ExTRI; PMID 12064918]
59. SMAD7 (SMAD family member 7) induces transcription of BMP4 [ExTRI; PMID 23633623]
60. TBX1 (T-box transcription factor TBX1) induces transcription of BMP4 [ExTRI; PMID 20501333]
61. TBXT (T-box transcription factor T) induces transcription of BMP4 [ExTRI; PMID 17068183]
62. TGFB1I1 (Transforming growth factor beta-1-induced transcript 1 protein) induces transcription of BMP4 [ExTRI; PMID 21996749]
63. TP53 (Cellular tumor antigen p53) induces transcription of BMP4 [GEREDB, JASPAR, PAZAR, DoRothEA confidence C; PMID 15994055]
64. TSHZ3 (Teashirt homolog 3) induces transcription of BMP4 [ExTRI; PMID 18776146]
65. VAX2 (Ventral anterior homeobox 2) induces transcription of BMP4 [ExTRI; PMID 17173667]
66. ZFP42 (Zinc finger protein 42 homolog) induces transcription of BMP4 [ExTRI; PMID 17068183]
67. Transcription factors without a cited paper, each regulates transcription of BMP4: ARID2, HBP1, MBD3 [ReMap, DoRothEA confidence D]; CEBPA, CTCF, E2F4, EGR1, FOXA1, GATA3, HNF4A, PRDM14, TAL1, TFAP2C [PAZAR, DoRothEA confidence D]; CTBP2, MAX [ENCODE-proximal]; GLI1, GLI3 [ARACNe-GTEx, KEGG, DoRothEA confidence D]